Pathway: Chemical carcinogenesis - DNA adducts - Cervus canadensis (wapiti)
KEGG pathway ccad05204
Organism: Cervus canadensis (wapiti) (Eukaryotes > Animals > Mammals > Artiodactyla)
The steps and any description are KEGG's general ones. This genome's genes are matched to them by orthology.
Class: Human Diseases > Cancer: overview

Genes
122445109: carbonyl reductase [NADPH] 1-like [K00079; EC 1.1.1.184, 1.1.1.189, 1.1.1.197]
122445460: carbonyl reductase [NADPH] 1 [K00079; EC 1.1.1.184, 1.1.1.189, 1.1.1.197]
122445461: carbonyl reductase [NADPH] 1-like [K00079; EC 1.1.1.184, 1.1.1.189, 1.1.1.197]
122432509: arylamine N-acetyltransferase 1 [K00622; EC 2.3.1.5]
122428258: UDP-glucuronosyltransferase 2C1-like isoform X1 [K00699; EC 2.4.1.17]
122428259: UDP-glucuronosyltransferase 2C1-like isoform X1 [K00699; EC 2.4.1.17]
122428260: UDP-glucuronosyltransferase 2C1-like [K00699; EC 2.4.1.17]
122428271: UDP-glucuronosyltransferase 2B4-like [K00699; EC 2.4.1.17]
122428290: UDP-glucuronosyltransferase 2B4-like isoform X1 [K00699; EC 2.4.1.17]
122428291: UDP-glucuronosyltransferase 2B4-like isoform X1 [K00699; EC 2.4.1.17]
122428372: UDP-glucuronosyltransferase 2B4-like [K00699; EC 2.4.1.17]
122428378: UDP-glucuronosyltransferase 2B4-like [K00699; EC 2.4.1.17]
122428427: UDP-glucuronosyltransferase 2C1-like isoform X1 [K00699; EC 2.4.1.17]
122428431: UDP-glucuronosyltransferase 2B4-like isoform X1 [K00699; EC 2.4.1.17]
122428432: UDP-glucuronosyltransferase 2B4-like isoform X1 [K00699; EC 2.4.1.17]
122428435: UDP-glucuronosyltransferase 2B4-like [K00699; EC 2.4.1.17]
122428445: UDP-glucuronosyltransferase 2A2 isoform X1 [K00699; EC 2.4.1.17]
122437277: UDP-glucuronosyltransferase 1A1-like isoform X1 [K00699; EC 2.4.1.17]
122419924: glutathione S-transferase theta-3-like [K00799; EC 2.5.1.18]
122419940: glutathione S-transferase theta-1 isoform X1 [K00799; EC 2.5.1.18]
122420542: glutathione S-transferase theta-4-like isoform X1 [K00799; EC 2.5.1.18]
MGST1 (122423550): microsomal glutathione S-transferase 1 [K00799; EC 2.5.1.18]
122429516: glutathione S-transferase A2 [K00799; EC 2.5.1.18]
122429517: glutathione S-transferase A1 [K00799; EC 2.5.1.18]
122429518: glutathione S-transferase A2-like [K00799; EC 2.5.1.18]
122429584: glutathione S-transferase A4 [K00799; EC 2.5.1.18]
122429585: glutathione S-transferase A4-like [K00799; EC 2.5.1.18]
MGST3 (122429843): microsomal glutathione S-transferase 3 [K00799; EC 2.5.1.18]
GSTM3 (122436571): glutathione S-transferase Mu 3 [K00799; EC 2.5.1.18]
122436573: uncharacterized protein LOC122436573 isoform X1 [K00799; EC 2.5.1.18]
122436574: glutathione S-transferase Mu 1-like [K00799; EC 2.5.1.18]
122436575: glutathione S-transferase Mu 1 isoform X1 [K00799; EC 2.5.1.18]
122436576: glutathione S-transferase Mu 1 [K00799; EC 2.5.1.18]
122436577: glutathione S-transferase Mu 1-like [K00799; EC 2.5.1.18]
122438812: glutathione S-transferase alpha-4-like [K00799; EC 2.5.1.18]
122446015: glutathione S-transferase omega-1-like isoform X1 [K00799; EC 2.5.1.18]
GSTO2 (122446233): glutathione S-transferase omega-2 [K00799; EC 2.5.1.18]
122446364: glutathione S-transferase omega-1-like [K00799; EC 2.5.1.18]
MGST2 (122452401): microsomal glutathione S-transferase 2 isoform X1 [K00799; EC 2.5.1.18]
122433352: sulfotransferase 1A1 [K01014; EC 2.8.2.1]
EPHX1 (122451836): epoxide hydrolase 1 [K01253; EC 3.3.2.9]
HPGDS (122422306): hematopoietic prostaglandin D synthase isoform X1 [K04097; EC 5.3.99.2, 2.5.1.18]
122419730: cytochrome P450 1A1 [K07408; EC 1.14.14.1]
122419767: cytochrome P450 1A2 [K07409; EC 1.14.14.1]
122441577: cytochrome P450 1B1 [K07410; EC 1.14.14.1]
122446106: cytochrome P450 2C18-like isoform X1 [K07413; EC 1.14.14.1]
122446108: cytochrome P450 2C42-like [K07413; EC 1.14.14.1]
122446110: cytochrome P450 2C9-like [K07413; EC 1.14.14.1]
122446562: cytochrome P450 2C31-like isoform X1 [K07413; EC 1.14.14.1]
122446680: cytochrome P450 2C18-like isoform X1 [K07413; EC 1.14.14.1]
122446729: cytochrome P450 2C23-like [K07413; EC 1.14.14.1]
122446733: cytochrome P450 2C31 [K07413; EC 1.14.14.1]
122446540: cytochrome P450 2E1 [K07415; EC 1.14.14.-]
122432817: cytochrome P450 3A24-like [K07424; EC 1.14.14.1]
122432818: cytochrome P450 3A24 isoform X1 [K07424; EC 1.14.14.1]
122432819: LOW QUALITY PROTEIN: cytochrome P450 3A28-like [K07424; EC 1.14.14.1]
122432820: cytochrome P450 3A24-like [K07424; EC 1.14.14.1]
122432889: cytochrome P450 3A24-like [K07424; EC 1.14.14.1]
122420940: sulfotransferase 2A1-like [K11822; EC 2.8.2.14]
122421647: sulfotransferase 2A1-like isoform X1 [K11822; EC 2.8.2.14]
122421698: sulfotransferase 2A1-like isoform X1 [K11822; EC 2.8.2.14]
PTGS2 (122452326): prostaglandin G/H synthase 2 [K11987; EC 1.14.99.1]
GSTK1 (122438766): glutathione S-transferase kappa 1 [K13299; EC 2.5.1.18]
HSD11B1L (122440271): hydroxysteroid 11-beta-dehydrogenase 1-like protein isoform X1 [K15680; EC 1.1.1.146]
122452316: corticosteroid 11-beta-dehydrogenase isozyme 1-like [K15680; EC 1.1.1.146]
122452545: corticosteroid 11-beta-dehydrogenase isozyme 1 [K15680; EC 1.1.1.146]
122431193: glutathione S-transferase P [K23790; EC 2.5.1.18]
122431348: glutathione S-transferase P-like isoform X1 [K23790; EC 2.5.1.18]
